One subsystem of AGORA2 Lactobacillus amylovorus GRL1118, a genome-scale metabolic model of Lactobacillus amylovorus GRL1118, version 2.01: 3 reactions and 3 genes.
Reactions are grouped by the subsystem they have in other AGORA2 strains.

1. glutamate racemase, EC 5.1.1.3
   D-Glutamate <-> L-glutamate  (cytoplasm)
   Genes: 695562.4.414.peg

2. ATP:L-glutamate 1-phosphotransferase
   ATP + L-glutamate + H+ <-> ADP + L-Glutamyl 1-phosphate  (cytoplasm)
   Genes: LAB52_RS03590 [WP_013641672.1] or LAB52_RS03590

3. Glutamine Synthetase, EC 6.3.1.2
   ATP + L-glutamate + Ammonium -> ADP + L-glutamine + H+ + phosphate  (cytoplasm)
   Genes: 695562.4.1504_18.peg

Subsystem: Glutamate metabolism